One CAZy family.
Mechanism: b-elimination
3D Structure Status: ( α / α ) 5 toroid + anti-parallel β-sheet

Activities (name, then the residues and bonds around the reacting bond, then the reactant):
EC 4.2.2.-: chondroitin lyase/chondroitinase bDGlcpA 1,3 bDGalpNAc 1,4 bDGlcpA 1,3 bDGalpNAc
Characterized enzymes:
chondroitin lyase / chondroitinase (ODV-E66; AcODV-E66; AcOrf-46; ACNVgp046), EC 4.2.2.- - Autographa californica nucleopolyhedrovirus; GenBank AAA81587.1; PDB 3VSM, 3VSN
chondroitin lyase / chondroitinase (ODV-E66;BmODV-E66;Bmnpvgp039), EC 4.2.2.- - Bombyx mori nucleopolyhedrovirus; GenBank AAC63721.1; UniProt O92413

This is Polysaccharide Lyase family PL23.